Pathway: Galactose metabolism - Microbacterium aurantiacum
KEGG pathway mcw00052
Organism: Microbacterium aurantiacum (Prokaryotes > Bacteria > Actinomycetota > Microbacterium)
Projected from a reference pathway through KEGG orthologs, so not all of it need apply to this organism.
Only part of this genome's gene assignments is listed here.
Class: Metabolism > Carbohydrate metabolism

Galactose degradation, Leloir pathway, galactose => alpha-D-glucose-1P (module M00632, complete in this genome)
1. D-Galactose <=> alpha-D-Galactose (R10619, EC 5.1.3.3). Catalysed by aldose 1-epimerase: A8L33_01240.
2. alpha-D-Galactose => alpha-D-Galactose 1-phosphate. ATP + alpha-D-Galactose <=> ADP + alpha-D-Galactose 1-phosphate (R01092, EC 2.7.1.6). Catalysed by galactokinase: A8L33_01755.
3. alpha-D-Galactose 1-phosphate + UDP-glucose <=> UDP-alpha-D-galactose + D-Glucose 1-phosphate. UDP-glucose + alpha-D-Galactose 1-phosphate <=> D-Glucose 1-phosphate + UDP-alpha-D-galactose (R00955, EC 2.7.7.12). Catalysed by UDPglucose--hexose-1-phosphate uridylyltransferase: A8L33_01750.
4. UDP-alpha-D-galactose <=> UDP-glucose. UDP-glucose <=> UDP-alpha-D-galactose (R00291, EC 5.1.3.2). Catalysed by UDP-glucose 4-epimerase: A8L33_13835.

Further reactions
UDP-alpha-D-galactose <=> UDP-alpha-D-galactofuranose (R00505, EC 5.4.99.9). Catalysed by UDP-galactopyranose mutase: A8L33_07465.
D-Tagatose 6-phosphate <=> D-Tagatose 1,6-bisphosphate. D-Tagatose 6-phosphate + ATP <=> D-Tagatose 1,6-bisphosphate + ADP (R03236, EC 2.7.1.11). Catalysed by ATP-dependent phosphofructokinase / diphosphate-dependent phosphofructokinase: A8L33_08300.
D-Galactose <=> D-Tagatose (R13545, EC 5.3.1.4). Catalysed by L-arabinose isomerase: A8L33_01245.
Lactose => alpha-D-Glucose + D-Galactose. Lactose + H2O <=> alpha-D-Glucose + D-Galactose (R01678, EC 3.2.1.23). Catalysed by beta-galactosidase: A8L33_01000.
alpha-D-Glucose <=> alpha-D-Glucose 6-phosphate. ATP + alpha-D-Glucose <=> ADP + alpha-D-Glucose 6-phosphate (R01786, EC 2.7.1.2). Catalysed by glucokinase: A8L33_02155; glucokinase: A8L33_09085.
Galactan => D-Galactose. Galactan + H2O <=> D-Galactose + Galactan (R01105, EC 3.2.1.23). Catalysed by beta-galactosidase: A8L33_01000; beta-galactosidase: A8L33_01660.
alpha-D-Galactosyl-(1->3)-1D-myo-inositol <=> D-Galactose + myo-Inositol. alpha-D-Galactosyl-(1->3)-1D-myo-inositol + H2O <=> myo-Inositol + D-Galactose (R01194, EC 3.2.1.22). Catalysed by alpha-galactosidase: A8L33_14840.
Raffinose => Sucrose. Raffinose + H2O <=> D-Galactose + Sucrose (R01103, EC 3.2.1.22). Catalysed by alpha-galactosidase: A8L33_14840.
Sucrose => D-Glucose + D-Fructose. Sucrose + H2O <=> D-Fructose + D-Glucose (R00801, EC 3.2.1.10, 3.2.1.20, 3.2.1.26). Catalysed by oligo-1,6-glucosidase: A8L33_03130; alpha-glucosidase: A8L33_00360, A8L33_01200, A8L33_04260; beta-fructofuranosidase: A8L33_06055.
Raffinose => Melibiose. Raffinose + H2O <=> Melibiose + D-Fructose (R02410, EC 3.2.1.26). Catalysed by beta-fructofuranosidase: A8L33_06055.
Melibiose => D-Galactose + D-Glucose. Melibiose + H2O <=> D-Galactose + D-Glucose (R01101, EC 3.2.1.22). Catalysed by alpha-galactosidase: A8L33_14840.
Stachyose => D-Galactose + Raffinose. Stachyose + H2O <=> Raffinose + D-Galactose (R03634, EC 3.2.1.22). Catalysed by alpha-galactosidase: A8L33_14840.
Stachyose => D-Gal alpha 1->6D-Gal alpha 1->6D-Glucose. Stachyose + H2O <=> D-Gal alpha 1->6D-Gal alpha 1->6D-Glucose + D-Fructose (R03635, EC 3.2.1.26). Catalysed by beta-fructofuranosidase: A8L33_06055.
D-Gal alpha 1->6D-Gal alpha 1->6D-Glucose => Melibiose + D-Galactose. D-Gal alpha 1->6D-Gal alpha 1->6D-Glucose + H2O <=> D-Galactose + Melibiose (R05549, EC 3.2.1.22). Catalysed by alpha-galactosidase: A8L33_14840.
D-Glucose 1-phosphate <=> UDP-glucose. UTP + D-Glucose 1-phosphate <=> Diphosphate + UDP-glucose (R00289, EC 2.7.7.9). Catalysed by UTP--glucose-1-phosphate uridylyltransferase: A8L33_13105.
D-Glucose 1-phosphate <=> alpha-D-Glucose 6-phosphate (R00959, EC 5.4.2.2). Catalysed by phosphoglucomutase: A8L33_01635.
3-beta-D-Galactosyl-sn-glycerol <=> Glycerol + D-Galactose. 3-beta-D-Galactosyl-sn-glycerol + H2O <=> D-Galactose + Glycerol (R01104, EC 3.2.1.22). Catalysed by alpha-galactosidase: A8L33_14840.
Epimelibiose <=> D-Mannose + D-Galactose. Epimelibiose + H2O <=> D-Mannose + D-Galactose (R01329, EC 3.2.1.22). Catalysed by alpha-galactosidase: A8L33_14840.
Melibiitol <=> D-Sorbitol + D-Galactose. Melibiitol + H2O <=> D-Sorbitol + D-Galactose (R02926, EC 3.2.1.22). Catalysed by alpha-galactosidase: A8L33_14840.

Modules complete in this genome
Galactose degradation, Leloir pathway, galactose => alpha-D-glucose-1P (M00632)
UDP-Gal biosynthesis, Gal => UDP-Gal (M00554)
UDP-Galf biosynthesis, UDP-Glc => UDP-Galf (M01004)
